One subsystem of EMBL GEMs Thermodesulfatator atlanticus DSM 21156, a genome-scale metabolic model of Thermodesulfatator atlanticus DSM 21156: 4 reactions and 2 genes.
The model file names no subsystems; reactions are grouped by the subsystem or pathway that their identifiers have in BiGG, VMH, KEGG or MetaCyc, so a group may be only a fragment of its pathway.

- L-Serine + 5,6,7,8-Tetrahydrofolate <-> Glycine + H2O + 5,10-Methylenetetrahydrofolate in the cytosol. Glycine hydroxymethyltransferase, reversible (EC 2.1.2.1), encoded by WP_022853793.1.
- ATP + (R)-Glycerate -> D-Glycerate 2-phosphate + ADP + H+ in the cytosol. Glycerate kinase (EC 2.7.1.31), no gene assigned.
- 3-Phospho-D-glycerate + NAD+ -> 3-Phosphohydroxypyruvate + H+ + NADH in the cytosol. Phosphoglycerate dehydrogenase (EC 1.1.1.95), encoded by WP_022853814.1.
- 3-Phosphohydroxypyruvate + L-Glutamate -> 2-Oxoglutarate + O-Phospho-L-serine in the cytosol. Phosphoserine transaminase (EC 2.6.1.52), no gene assigned.

Subsystem: Glycine and Serine Metabolism